Pathway: Nitrotoluene degradation - Dolichospermum heterosporum
KEGG pathway dht00633
Organism: Dolichospermum heterosporum (Prokaryotes > Bacteria > Cyanobacteriota > Dolichospermum)
Genes are placed on KEGG's reference pathway by orthology. The organism may not use every step.
Only part of this genome's gene assignments is listed here.
Class: Metabolism > Xenobiotics biodegradation and metabolism

Reactions
- 2,4-Diamino-6-nitrotoluene <=> 2,4-Diamino-6-hydroxylaminotoluene (R08034, EC 1.12.99.6). Catalysed by uptake hydrogenase small subunit: NG743_22820.
